Gluconeogenesis in Ceriodaphnia reticulata

Class: Carbohydrate biosynthesis. Proteins placed by automatic annotation (unreviewed entries).

Member: triose-phosphate isomerase (EC 5.3.1.1). Genes: EOG090X0BSC (A0A4Y7LU80)
  D-glyceraldehyde 3-phosphate = dihydroxyacetone phosphate [RHEA:18585]
